Homologous recombination - Cytobacillus sp. BC1816
KEGG pathway cyx03440
Organism: Cytobacillus sp. BC1816 (Prokaryotes > Bacteria > Bacilli > Cytobacillus)
Projected from a reference pathway through KEGG orthologs, so not all of it need apply to this organism.
Only part of this genome's gene assignments is listed here.
Class: Genetic Information Processing > Replication and repair

Genes
  pnp (ACR42H_09930): polyribonucleotide nucleotidyltransferase [K00962; EC 2.7.7.8]
  recA (ACR42H_10070): recombination protein RecA [K03553]
  recG (ACR42H_09460): ATP-dependent DNA helicase RecG [K03655; EC 5.6.2.4]
